Organism: Homo sapiens

Components:
1. SEC31A (Protein transport protein Sec31A, UniProt O94979)
2. SEC13 (Protein SEC13 homolog, UniProt P55735)
3. SEC16B (Protein transport protein Sec16B, UniProt Q96JE7)
4. SCYL1 (N-terminal kinase-like protein, UniProt Q96KG9)

hu.MAP: huMAP3_00267.1
Evidence: machine learning method evidence used in automatic assertion (ECO:0008004)

Complex: Predicted complex SCYL1-SEC13-SEC16B-SEC31A
Complex Portal accession: CPX-24755